Tyrosine Biosynthesis (PW327665)

Organism: Halococcus morrhuae DSM 1307
Category: Metabolic
Propagated by homology from PW000806

Summary:
Tyrosine is one of the amino acid used in protein synthesis. The tyrosine biosynthesis pathways is connected with the chorismate biosynthesis pathway. Chorismate biosynthesis produce the chorismate, which can further be converted to prephenate by T-protein. Combined with cofactor, NAD, prephenate has been further converted to 4-Hydroxyphenylpyruvic acid by T-protein with generated NADH and carbon dioxide. Tyrosine aminotransferase catalyzes 4-Hydroxyphenylpyruvic acid to tyrosine, and also converts glutamic acid to oxoglutaric acid. Tyrosine will be further catalyzed into various molecules such as 2-iminoacetate, p-Cresol, 5'Deoxyadenosine and L-Methionine; or it will be exported from cell via the lysine exporter.

Genes in the diagram:
C448_02206

Compounds and other labels in the diagram:
2-iminoacetate; 4-Hydroxyphenylpyruvic acid; 5'-Deoxyadenosine; Carbon dioxide; Chorismate; Hydrogen Ion; L-Glutamic acid; L-Methionine; L-Tyrosine; NAD; NADH; NADP; NADPH; O-Phosphotyrosine; Oxoglutaric acid; p-Cresol; Phosphate; Prephenate; S-Adenosylmethionine; Water